(S)-allantoin degradation in Acinetobacter populi

Class: Nitrogen metabolism. Proteins placed by automatic annotation (unreviewed entries).

Sub-pathway: (S)-ureidoglycolate from allantoate (aminidohydrolase route)
Step 1 of 1: allantoicase (EC 3.5.3.4). Genes: alc (CAP51_08580, A0A1Z9Z015)
  allantoate + H2O = (S)-ureidoglycolate + urea [RHEA:11016]
